Tricarboxylic acid cycle in Aquirhabdus parva

Class: Carbohydrate metabolism. Proteins placed by automatic annotation (unreviewed entries).

Sub-pathway: isocitrate from oxaloacetate
Step 1 of 2: citrate synthase (unknown stereospecificity) (EC 2.3.3.16); citrate (Si)-synthase (EC 2.3.3.1). Genes: gltA (HYN46_04310, A0A345P4D5)
  oxaloacetate + acetyl-CoA + H2O = citrate + CoA + H(+) [RHEA:16845]
Step 1 of 2: citrate synthase (unknown stereospecificity) (EC 2.3.3.16); citrate (Si)-synthase (EC 2.3.3.1); 2-methylcitrate synthase (EC 2.3.3.5). Genes: HYN46_12355 (A0A345P8E9)
  oxaloacetate + acetyl-CoA + H2O = citrate + CoA + H(+) [RHEA:16845]
  propanoyl-CoA + oxaloacetate + H2O = (2S,3S)-2-methylcitrate + CoA + H(+) [RHEA:23780]
Step 2 of 2: aconitate hydratase (EC 4.2.1.3). Genes: HYN46_15980 (A0A345PBU0)
  citrate = D-threo-isocitrate [RHEA:10336]
Step 2 of 2: aconitate hydratase (EC 4.2.1.3); 2-methylisocitrate dehydratase (EC 4.2.1.99). Genes: acnB (HYN46_07490, A0A345P5X8)
  citrate = D-threo-isocitrate [RHEA:10336]
  (2S,3R)-3-hydroxybutane-1,2,3-tricarboxylate = 2-methyl-cis-aconitate + H2O [RHEA:17941]

Sub-pathway: succinate from succinyl-CoA (ligase route)
Step 1 of 1: succinate--CoA ligase (ADP-forming) (EC 6.2.1.5); succinate--CoA ligase (GDP-forming) (EC 6.2.1.4). Genes: sucC (HYN46_04350, A0A345P4E2), sucD (HYN46_04355, A0A345P4E3)
  succinate + ATP + CoA = succinyl-CoA + ADP + phosphate [RHEA:17661]
  GTP + succinate + CoA = succinyl-CoA + GDP + phosphate [RHEA:22120]

Sub-pathway: fumarate from succinate (eukaryal route)
Step 1 of 1: succinate dehydrogenase (EC 1.3.5.1). Genes: HYN46_04325 (A0A345P4D7)
  a quinone + succinate = fumarate + a quinol [RHEA:40523]

Sub-pathway: (S)-malate from fumarate
Step 1 of 1: fumarate hydratase (EC 4.2.1.2). Genes: fumC (HYN46_03660, A0A345P425)
  (S)-malate = fumarate + H2O [RHEA:12460]

Not placed at a step:
Other members. Genes: sdhD (HYN46_04320, A0A345P4D6)
